Pentose phosphate pathway in Methylotenera versatilis 301

Class: Carbohydrate degradation. Proteins placed by automatic annotation (unreviewed entries).

Sub-pathway: D-ribose 5-phosphate from D-ribulose 5-phosphate (non-oxidative stage)
Step 1 of 1: ribose-5-phosphate isomerase (EC 5.3.1.6). Genes: rpiA (M301_1566, D7DIR1), rpiA (M301_0182, D7DKV9)
  aldehydo-D-ribose 5-phosphate = D-ribulose 5-phosphate [RHEA:14657]

Sub-pathway: D-glyceraldehyde 3-phosphate and beta-D-fructose 6-phosphate from D-ribose 5-phosphate and D-xylulose 5-phosphate (non-oxidative stage)
Step 2 of 3: transaldolase (EC 2.2.1.2). Genes: tal (M301_1548, D7DIP3)
  D-sedoheptulose 7-phosphate + D-glyceraldehyde 3-phosphate = D-erythrose 4-phosphate + beta-D-fructose 6-phosphate [RHEA:17053]

Sub-pathway: D-ribulose 5-phosphate from D-glucose 6-phosphate (oxidative stage)
Step 1 of 3: glucose-6-phosphate dehydrogenase (NADP(+)) (EC 1.1.1.49); glucose-6-phosphate dehydrogenase [NAD(P)(+)] (EC 1.1.1.363). Genes: zwf (M301_1112, D7DQC5)
  D-glucose 6-phosphate + NADP(+) = 6-phospho-D-glucono-1,5-lactone + NADPH + H(+) [RHEA:15841]
Step 2 of 3: 6-phosphogluconolactonase (EC 3.1.1.31). Genes: pgl (M301_1114, D7DQC7)
  6-phospho-D-glucono-1,5-lactone + H2O = 6-phospho-D-gluconate + H(+) [RHEA:12556]
Step 3 of 3: phosphogluconate dehydrogenase (NADP(+)-dependent, decarboxylating) (EC 1.1.1.44). Genes: M301_2666 (D7DNZ0)
  6-phospho-D-gluconate + NADP(+) = D-ribulose 5-phosphate + CO2 + NADPH [RHEA:10116]
